Nicotinate and nicotinamide metabolism - Acidihalobacter prosperus
KEGG pathway aprs00760
Organism: Acidihalobacter prosperus (Prokaryotes > Bacteria > other Gammaproteobacteria > Acidihalobacter)
The steps and any description are KEGG's general ones. This genome's genes are matched to them by orthology.
Class: Metabolism > Metabolism of cofactors and vitamins

[NAD biosynthesis, aspartate => quinolinate => NAD (module M00115, complete in this genome)]
1) L-Aspartate => Iminoaspartate. L-Aspartate + Oxygen <=> Iminoaspartate + Hydrogen peroxide (R00481, EC 1.4.3.16). Catalysed by L-aspartate oxidase: BI364_05995.
2) Iminoaspartate => Quinolinate. Quinolinate + 2 H2O + Orthophosphate <=> Iminoaspartate + Glycerone phosphate (R04292, EC 2.5.1.72). Catalysed by quinolinate synthase: BI364_16935.
3) Quinolinate => Nicotinate D-ribonucleotide. Nicotinate D-ribonucleotide + Diphosphate + CO2 <=> Quinolinate + 5-Phospho-alpha-D-ribose 1-diphosphate (R03348, EC 2.4.2.19). Catalysed by nicotinate-nucleotide pyrophosphorylase (carboxylating): BI364_14860.
4) Nicotinate D-ribonucleotide <=> Deamino-NAD+. ATP + Nicotinate D-ribonucleotide <=> Diphosphate + Deamino-NAD+ (R03005, EC 2.7.7.18). Catalysed by nicotinate-nucleotide adenylyltransferase: BI364_12235.
5) Deamino-NAD+ => NAD+. ATP + Deamino-NAD+ + L-Glutamine + H2O <=> AMP + Diphosphate + NAD+ + L-Glutamate (R00257, EC 6.3.5.1). Catalysed by NAD+ synthase (glutamine-hydrolysing): BI364_14365.

[Further reactions]
Succinate semialdehyde => Succinate. Succinate semialdehyde + NAD+ + H2O <=> Succinate + NADH + H+ (R00713, EC 1.2.1.16). Catalysed by succinate-semialdehyde dehydrogenase / glutarate-semialdehyde dehydrogenase: BI364_02920, BI364_03105.
Succinate semialdehyde => Succinate. Succinate semialdehyde + NADP+ + H2O <=> Succinate + NADPH + H+ (R00714, EC 1.2.1.16, 1.2.1.79). Catalysed by succinate-semialdehyde dehydrogenase / glutarate-semialdehyde dehydrogenase: BI364_02920, BI364_03105.
Nicotinate D-ribonucleotide <=> Nicotinate. Nicotinate D-ribonucleotide + Diphosphate + ADP + Orthophosphate <=> Nicotinate + 5-Phospho-alpha-D-ribose 1-diphosphate + ATP + H2O + H+ (R01724, EC 6.3.4.21). Catalysed by nicotinate phosphoribosyltransferase: BI364_11890.
Nicotinate D-ribonucleotide => Nicotinate D-ribonucleoside. Nicotinate D-ribonucleotide + H2O <=> Nicotinate D-ribonucleoside + Orthophosphate (R03346, EC 3.1.3.5). Catalysed by 5'/3'-nucleotidase: BI364_09615.
Nicotinamide D-ribonucleotide <=> NAD+. ATP + Nicotinamide D-ribonucleotide <=> Diphosphate + NAD+ (R00137, EC 2.7.7.18). Catalysed by nicotinate-nucleotide adenylyltransferase: BI364_12235.
NAD+ => NADP+. ATP + NAD+ <=> ADP + NADP+ (R00104, EC 2.7.1.23). Catalysed by NAD+ kinase: BI364_05675.
NAD+ <=> NADP+. NADPH + NAD+ + H+ <=> NADP+ + NADH + H+ (R13176, EC 7.1.1.1). Catalysed by proton-translocating NAD(P)+ transhydrogenase subunit alpha: BI364_16505, BI364_16510; proton-translocating NAD(P)+ transhydrogenase subunit beta: BI364_16500.
Nicotinamide D-ribonucleotide => Nicotinate D-ribonucleotide. Nicotinamide D-ribonucleotide + H2O <=> Nicotinate D-ribonucleotide + Ammonia (R02322, EC 3.5.1.42). Catalysed by nicotinamide-nucleotide amidase: BI364_13390.
Nicotinamide D-ribonucleotide => Nicotinamide-beta-riboside. Nicotinamide D-ribonucleotide + H2O <=> Nicotinamide-beta-riboside + Orthophosphate (R02323, EC 3.1.3.5). Catalysed by 5'/3'-nucleotidase: BI364_09615.

[Modules complete in this genome]
NAD biosynthesis, aspartate => quinolinate => NAD (M00115)
